# Chromatin organisation > DNA methylation > RNA-directed DNA methylation (RdDM) pathway > non-canonical RdDM pathway > siRNA-binding factor (AGO2)

Organism: Salvia bowleyana
Source: MapMan bin assignment (PLAZA 5.0)

Genes assigned to this bin (2):
- SalBow8G5357
- SalBow8G0274

Identifier: 12.5.1.15.2
Parent bin: Chromatin organisation > DNA methylation > RNA-directed DNA methylation (RdDM) pathway > non-canonical RdDM pathway
